Organism: Elaeophora elaphi. Proteins placed by automatic annotation (unreviewed entries).

Other members. Genes: A0A0R3RU29

Pathway: 5-phospho-alpha-D-ribose 1-diphosphate biosynthesis (metabolic intermediate biosynthesis) in Elaeophora elaphi.
